# Tryptophan metabolism - Puribacter membranae HTMS3
KEGG pathway pmem00380
Organism: Puribacter membranae HTMS3
Derived from the reference map by orthology, which does not show that the pathway is active here.
Only part of this genome's gene assignments is listed here.
Class: Metabolism > Amino acid metabolism

## Reactions
- 3-Hydroxyanthranilate => Cinnavalininate. 2 3-Hydroxyanthranilate + 4 Oxygen <=> Cinnavalininate + 2 Superoxide + 2 Hydrogen peroxide + 2 H+ (R02670, EC 1.11.1.6). Catalysed by catalase: katA (HTMS3_02200).
